AGORA2 Bifidobacterium stercoris ERR1204054: Vitamin B2 metabolism
Organism: Bifidobacterium stercoris ERR1204054
10 reactions and 4 genes.

reaction | equation | compartment | EC | gene rule | PMID
3,4-Dihydroxy-2-butanone-4-phosphate synthase | D-ribulose 5-phosphate(2-) → 3,4-dihydroxy-2-butanone 4-phosphate + Formate + H+ | cytosol | 4.1.99.12 | - | -
riboflavin synthase | 4-(1-D-Ribitylamino)-5-aminouracil + 3,4-dihydroxy-2-butanone 4-phosphate → 6,7-Dimethyl-8-(1-D-ribityl)lumazine + 2 H2O + phosphate | cytosol | 2.5.1.9 | - | -
riboflavin synthase | 2 6,7-Dimethyl-8-(1-D-ribityl)lumazine → 4-(1-D-Ribitylamino)-5-aminouracil + Riboflavin | cytosol | 2.5.1.9 | - | -
Riboflavin Kinase | ATP + Riboflavin → ADP + FMN + H+ | cytosol | 2.7.1.26 | ERR1204054.contigs.RAST.CDS.530 and ERR1204054.contigs.RAST.CDS.530 | -
FMN Adenylyltransferase | ATP + FMN + H+ → FAD + Diphosphate | cytosol | 2.7.7.2 | ERR1204054.contigs.RAST.CDS.530 and ERR1204054.contigs.RAST.CDS.530 | -
GTP cyclohydrolase II | GTP + 3 H2O → 2,5-Diamino-6-hydroxy-4-(5-phosphoribosylamino)-pyrimidine + Formate + 2 H+ + Diphosphate | cytosol | 3.5.4.25 | - | -
diaminohydroxyphosphoribosylaminopyrimidine deaminase | 2,5-Diamino-6-hydroxy-4-(5-phosphoribosylamino)-pyrimidine + H2O + H+ → 5-Amino-6-(5-phosphoribosylamino)uracil + Ammonium | cytosol | 3.5.4.26 | ERR1204054.contigs.RAST.CDS.593 and ERR1204054.contigs.RAST.CDS.593 | -
5-amino-6-(5-phosphoribosylamino)uracil reductase | 5-Amino-6-(5-phosphoribosylamino)uracil + H+ + NADPH → 5-Amino-6-(5-phosphoribitylamino)uracil + NADP+ | cytosol | 1.1.1.193 | ERR1204054.contigs.RAST.CDS.593 | -
pyrimidine phosphatase | 5-Amino-6-(5-phosphoribitylamino)uracil + H2O → 4-(1-D-Ribitylamino)-5-aminouracil + phosphate | cytosol | 3.1.3.- | - | -
GTP diphosphokinase | ATP + GTP → AMP + Guanosine 3-diphosphate 5-triphosphate + H+ | cytosol | 2.7.6.5 | ERR1204054.contigs.RAST.CDS.1692 or ERR1204054.contigs.RAST.CDS.1721 | -